Fatty acid degradation - Rhodophyticola sp. CCM32
KEGG pathway boo00071
Organism: Rhodophyticola sp. CCM32 (Prokaryotes > Bacteria > Alphaproteobacteria > Rhodophyticola)
Derived from the reference map by orthology, which does not show that the pathway is active here.
Class: Metabolism > Lipid metabolism

beta-Oxidation (module M00087, partly present):
(1) Palmitoyl-CoA => trans-Hexadec-2-enoyl-CoA. Palmitoyl-CoA + FAD <=> trans-Hexadec-2-enoyl-CoA + FADH2 (R01279, EC 1.3.8.7). Catalysed by acyl-CoA dehydrogenase: E2K80_00235.
(2) trans-Hexadec-2-enoyl-CoA <=> (S)-3-Hydroxyhexadecanoyl-CoA. (S)-3-Hydroxyhexadecanoyl-CoA <=> trans-Hexadec-2-enoyl-CoA + H2O (R04738, EC 4.2.1.17). Catalysed by 3-hydroxyacyl-CoA dehydrogenase / enoyl-CoA hydratase / 3-hydroxybutyryl-CoA epimerase: E2K80_12890.
(3) (S)-3-Hydroxyhexadecanoyl-CoA <=> 3-Oxopalmitoyl-CoA. (S)-3-Hydroxyhexadecanoyl-CoA + NAD+ <=> 3-Oxopalmitoyl-CoA + NADH + H+ (R04737, EC 1.1.1.35). Catalysed by 3-hydroxyacyl-CoA dehydrogenase / enoyl-CoA hydratase / 3-hydroxybutyryl-CoA epimerase: E2K80_12890; 3-hydroxyacyl-CoA dehydrogenase: E2K80_04190.
(4) 3-Oxopalmitoyl-CoA <=> Tetradecanoyl-CoA + Acetyl-CoA. Reaction R03991. No gene is listed for this step.
(5) Tetradecanoyl-CoA => trans-Tetradec-2-enoyl-CoA. Tetradecanoyl-CoA + FAD <=> trans-Tetradec-2-enoyl-CoA + FADH2 (R03990, EC 1.3.8.7). Catalysed by acyl-CoA dehydrogenase: E2K80_00235.
(6) trans-Tetradec-2-enoyl-CoA <=> (S)-3-Hydroxytetradecanoyl-CoA. (S)-3-Hydroxytetradecanoyl-CoA <=> trans-Tetradec-2-enoyl-CoA + H2O (R04740, EC 4.2.1.17). Catalysed by 3-hydroxyacyl-CoA dehydrogenase / enoyl-CoA hydratase / 3-hydroxybutyryl-CoA epimerase: E2K80_12890.
(7) (S)-3-Hydroxytetradecanoyl-CoA <=> 3-Oxotetradecanoyl-CoA. (S)-3-Hydroxytetradecanoyl-CoA + NAD+ <=> 3-Oxotetradecanoyl-CoA + NADH (R04739, EC 1.1.1.35). Catalysed by 3-hydroxyacyl-CoA dehydrogenase / enoyl-CoA hydratase / 3-hydroxybutyryl-CoA epimerase: E2K80_12890; 3-hydroxyacyl-CoA dehydrogenase: E2K80_04190.
(8) 3-Oxotetradecanoyl-CoA <=> Lauroyl-CoA + Acetyl-CoA. Reaction R03858. No gene is listed for this step.
(9) Lauroyl-CoA => 2-trans-Dodecenoyl-CoA. Lauroyl-CoA + FAD <=> 2-trans-Dodecenoyl-CoA + FADH2 (R03857, EC 1.3.8.7). Catalysed by acyl-CoA dehydrogenase: E2K80_00235.
(10) 2-trans-Dodecenoyl-CoA <=> (S)-3-Hydroxydodecanoyl-CoA. (S)-3-Hydroxydodecanoyl-CoA <=> 2-trans-Dodecenoyl-CoA + H2O (R04170, EC 4.2.1.17). Catalysed by 3-hydroxyacyl-CoA dehydrogenase / enoyl-CoA hydratase / 3-hydroxybutyryl-CoA epimerase: E2K80_12890.
(11) (S)-3-Hydroxydodecanoyl-CoA <=> 3-Oxododecanoyl-CoA. (S)-3-Hydroxydodecanoyl-CoA + NAD+ <=> 3-Oxododecanoyl-CoA + NADH + H+ (R04741, EC 1.1.1.35). Catalysed by 3-hydroxyacyl-CoA dehydrogenase / enoyl-CoA hydratase / 3-hydroxybutyryl-CoA epimerase: E2K80_12890; 3-hydroxyacyl-CoA dehydrogenase: E2K80_04190.
(12) 3-Oxododecanoyl-CoA <=> Decanoyl-CoA + Acetyl-CoA. Reaction R04742. No gene is listed for this step.
(13) Decanoyl-CoA => trans-Dec-2-enoyl-CoA. Decanoyl-CoA + FAD <=> trans-Dec-2-enoyl-CoA + FADH2 (R04754, EC 1.3.8.7). Catalysed by acyl-CoA dehydrogenase: E2K80_00235.
(14) trans-Dec-2-enoyl-CoA <=> (S)-Hydroxydecanoyl-CoA. (S)-Hydroxydecanoyl-CoA <=> trans-Dec-2-enoyl-CoA + H2O (R04744, EC 4.2.1.17). Catalysed by 3-hydroxyacyl-CoA dehydrogenase / enoyl-CoA hydratase / 3-hydroxybutyryl-CoA epimerase: E2K80_12890.
(15) (S)-Hydroxydecanoyl-CoA <=> 3-Oxodecanoyl-CoA. (S)-Hydroxydecanoyl-CoA + NAD+ <=> 3-Oxodecanoyl-CoA + NADH + H+ (R04743, EC 1.1.1.35). Catalysed by 3-hydroxyacyl-CoA dehydrogenase: E2K80_04190.
(16) 3-Oxodecanoyl-CoA <=> Octanoyl-CoA + Acetyl-CoA. Reaction R03778. No gene is listed for this step.
(17) Octanoyl-CoA => trans-Oct-2-enoyl-CoA. Octanoyl-CoA + FAD <=> trans-Oct-2-enoyl-CoA + FADH2 (R03777, EC 1.3.8.7). Catalysed by acyl-CoA dehydrogenase: E2K80_00235.
(18) trans-Oct-2-enoyl-CoA <=> (S)-3-Hydroxyoctanoyl-CoA. (S)-3-Hydroxyoctanoyl-CoA <=> trans-Oct-2-enoyl-CoA + H2O (R04746, EC 4.2.1.17). Catalysed by 3-hydroxyacyl-CoA dehydrogenase / enoyl-CoA hydratase / 3-hydroxybutyryl-CoA epimerase: E2K80_12890.
(19) (S)-3-Hydroxyoctanoyl-CoA <=> 3-Oxooctanoyl-CoA. (S)-3-Hydroxyoctanoyl-CoA + NAD+ <=> 3-Oxooctanoyl-CoA + NADH + H+ (R04745, EC 1.1.1.35). Catalysed by 3-hydroxyacyl-CoA dehydrogenase / enoyl-CoA hydratase / 3-hydroxybutyryl-CoA epimerase: E2K80_12890; 3-hydroxyacyl-CoA dehydrogenase: E2K80_04190.
(20) 3-Oxooctanoyl-CoA <=> Hexanoyl-CoA + Acetyl-CoA. Reaction R04747. No gene is listed for this step.
(21) Hexanoyl-CoA => trans-Hex-2-enoyl-CoA. Hexanoyl-CoA + FAD <=> trans-Hex-2-enoyl-CoA + FADH2 (R04751, EC 1.3.8.7). Catalysed by acyl-CoA dehydrogenase: E2K80_00235.
(22) trans-Hex-2-enoyl-CoA <=> (S)-Hydroxyhexanoyl-CoA. (S)-Hydroxyhexanoyl-CoA <=> trans-Hex-2-enoyl-CoA + H2O (R04749, EC 4.2.1.17). Catalysed by 3-hydroxyacyl-CoA dehydrogenase / enoyl-CoA hydratase / 3-hydroxybutyryl-CoA epimerase: E2K80_12890.
(23) (S)-Hydroxyhexanoyl-CoA <=> 3-Oxohexanoyl-CoA. (S)-Hydroxyhexanoyl-CoA + NAD+ <=> 3-Oxohexanoyl-CoA + NADH + H+ (R04748, EC 1.1.1.35). Catalysed by 3-hydroxyacyl-CoA dehydrogenase / enoyl-CoA hydratase / 3-hydroxybutyryl-CoA epimerase: E2K80_12890; 3-hydroxyacyl-CoA dehydrogenase: E2K80_04190.
(24) 3-Oxohexanoyl-CoA <=> Butanoyl-CoA + Acetyl-CoA. Acetyl-CoA + Butanoyl-CoA <=> CoA + 3-Oxohexanoyl-CoA (R01177, EC 2.3.1.9). Catalysed by acetyl-CoA C-acetyltransferase: E2K80_03545, E2K80_12880, E2K80_14910, E2K80_15450, E2K80_16730.
(25) Butanoyl-CoA => Crotonoyl-CoA. Butanoyl-CoA + FAD <=> FADH2 + Crotonoyl-CoA (R01175, EC 1.3.8.7). Catalysed by acyl-CoA dehydrogenase: E2K80_00235.
(26) Crotonoyl-CoA <=> (S)-3-Hydroxybutanoyl-CoA. (S)-3-Hydroxybutanoyl-CoA <=> Crotonoyl-CoA + H2O (R03026, EC 4.2.1.17). Catalysed by 3-hydroxyacyl-CoA dehydrogenase / enoyl-CoA hydratase / 3-hydroxybutyryl-CoA epimerase: E2K80_12890.
(27) (S)-3-Hydroxybutanoyl-CoA <=> Acetoacetyl-CoA. (S)-3-Hydroxybutanoyl-CoA + NAD+ <=> Acetoacetyl-CoA + NADH + H+ (R01975, EC 1.1.1.35). Catalysed by 3-hydroxyacyl-CoA dehydrogenase / enoyl-CoA hydratase / 3-hydroxybutyryl-CoA epimerase: E2K80_12890; 3-hydroxyacyl-CoA dehydrogenase: E2K80_04190.
(28) Acetoacetyl-CoA <=> Acetyl-CoA. 2 Acetyl-CoA <=> CoA + Acetoacetyl-CoA (R00238, EC 2.3.1.9). Catalysed by acetyl-CoA C-acetyltransferase: E2K80_03545, E2K80_12880, E2K80_14910, E2K80_15450, E2K80_16730.

Further reactions:
  Hexadecanoic acid <=> Palmitoyl-CoA. ATP + Hexadecanoic acid + CoA <=> AMP + Palmitoyl-CoA + Diphosphate (R01280, EC 6.2.1.3). Catalysed by long-chain-fatty-acid---CoA ligase: E2K80_18140.
  (S)-3-Hydroxybutanoyl-CoA <=> (R)-3-Hydroxybutanoyl-CoA (R03276, EC 5.1.2.3). Catalysed by 3-hydroxyacyl-CoA dehydrogenase / enoyl-CoA hydratase / 3-hydroxybutyryl-CoA epimerase: E2K80_12890.
  Glutaryl-CoA => Crotonoyl-CoA. Glutaryl-CoA + FAD <=> FADH2 + Crotonoyl-CoA + CO2 (R02487, EC 1.3.8.6). Catalysed by glutaryl-CoA dehydrogenase: E2K80_00225, E2K80_07045.
  Primary alcohol <=> Aldehyde. Primary alcohol + NAD+ <=> Aldehyde + NADH + H+ (R00623, EC 1.1.1.1). Catalysed by S-(hydroxymethyl)glutathione dehydrogenase / alcohol dehydrogenase: E2K80_05875, E2K80_16180.
  Aldehyde <=> Fatty acid. Aldehyde + NAD+ + H2O <=> Fatty acid + NADH + H+ (R00631, EC 1.2.1.3). Catalysed by aldehyde dehydrogenase (NAD+): E2K80_00420, E2K80_06925, E2K80_14155, E2K80_16485.
  Oxidized rubredoxin => Reduced rubredoxin. 2 Reduced rubredoxin + NAD+ + H+ <=> 2 Oxidized rubredoxin + NADH (R02000, EC 1.18.1.3). Catalysed by 3-phenylpropionate/trans-cinnamate dioxygenase ferredoxin reductase component: E2K80_05870, E2K80_16575.

Modules complete in this genome:
  beta-Oxidation, acyl-CoA synthesis (M00086)
